# Fanconi anemia pathway - Rhopalosiphum maidis (corn leaf aphid)
KEGG pathway rmd03460
Organism: Rhopalosiphum maidis (corn leaf aphid) (Eukaryotes > Animals > Insects > other Insecta)
Derived from the reference map by orthology, which does not show that the pathway is active here.
Class: Genetic Information Processing > Replication and repair

Interactions and regulation (reference wiring, genes placed by orthology):
- mei-41 phosphorylates 113559409 [FANCA] and 113556704 [FANCI].
- The complex of Usp1 + 113560845 [WDR48] inhibits Fancl.
- The complex of Fancl + 113559409 [FANCA] + 113549171 [UBE2T] + 113560980 [HES1] ubiquitinates 113556704 [FANCI] and Fancd2.
- Fancd2 activates 113554382 [BRCA2] and 113552790 [FAN1].
- 113554382 [BRCA2] activates spn-A.
- 113552790 [FAN1] activates the complex of Mlh1 + Pms2.
- The complex of 113556060 [BLM]/113551649 [BLM] + 113559261 [RMI1] + Top3beta/Top3alpha binds RpA-70/RPA2/113553906 [RPA3].
- 113556345 [BRIP1] binds 113554382 [BRCA2].
- 113556345 [BRIP1] activates the complex of Mlh1 + Pms2.
- 113554382 [BRCA2] activates 113556257 [RAD51L2].

Genes:
- mei-41 (113548373): serine/threonine-protein kinase ATR [K06640; EC 2.7.11.1]
- 113560980: transcription factor HES-1-like [K06054]
- 113559409: uncharacterized protein LOC113559409 [K10888]
- Fancl (113556606): E3 ubiquitin-protein ligase FANCL isoform X1 [K10606; EC 2.3.2.27]
- 113560845: WD repeat-containing protein 48 [K15361]
- Usp1 (113559310): ubiquitin carboxyl-terminal hydrolase 1 [K11832; EC 3.4.19.12]
- 113549171: ubiquitin-conjugating enzyme E2 T-like isoform X1 [K13960; EC 2.3.2.23]
- 113556704: Fanconi anemia group I protein homolog [K10895]
- Fancd2 (113561141): Fanconi anemia group D2 protein [K10891]
- 113554382: breast cancer type 2 susceptibility protein-like isoform X1 [K08775]
- 113556257: DNA repair protein RAD51 homolog 3 isoform X1 [K10870]
- spn-A (113556746): DNA repair protein RAD51 homolog A [K04482]
- 113556345: Fanconi anemia group J protein homolog [K15362; EC 5.6.2.3]
- 113552790: fanconi-associated nuclease 1-like [K15363; EC 3.1.21.-, 3.1.4.1]
- Mlh1 (113547947): DNA mismatch repair protein Mlh1 isoform X1 [K08734]
- Pms2 (113554823): mismatch repair endonuclease PMS2 [K10858]
- Rev1 (113552785): DNA repair protein REV1 isoform X1 [K03515; EC 2.7.7.-]
- DNApol-zeta (113553516): DNA polymerase zeta catalytic subunit isoform X1 [K02350; EC 2.7.7.7]
- 113556478: DNA polymerase eta-like isoform X1 [K03509; EC 2.7.7.7]
- 113559261: recQ-mediated genome instability protein 1-like isoform X1 [K10990]
- Top3beta (113551847): DNA topoisomerase 3-beta-1 [K03165; EC 5.6.2.1]
- Top3alpha (113560492): DNA topoisomerase 3-alpha [K03165; EC 5.6.2.1]
- 113556060: Bloom syndrome protein homolog isoform X1 [K10901; EC 5.6.2.4]
- 113551649: Bloom syndrome protein homolog [K10901; EC 5.6.2.4]
- RpA-70 (113550453): replication protein A 70 kDa DNA-binding subunit [K07466]
- RPA2 (113550667): replication protein A 32 kDa subunit-B [K10739]
- 113553906: replication protein A 14 kDa subunit-like [K10740]
- mus81 (113554630): crossover junction endonuclease MUS81 [K08991; EC 3.1.22.-]
- 113552067: LOW QUALITY PROTEIN: crossover junction endonuclease EME1-like [K10882; EC 3.1.22.-]
- mei-9 (113551395): DNA repair endonuclease XPF [K10848; EC 3.1.-.-]
- Ercc1 (113548901): DNA excision repair protein ERCC-1 [K10849]
- slx1 (113548812): structure-specific endonuclease subunit slx1 [K15078; EC 3.6.1.-]
